Organism: Listeria grandensis FSL F6-0971. Proteins placed by automatic annotation (unreviewed entries).

Sub-pathway: L-valine from pyruvate
Step 1 of 4: acetolactate synthase (EC 2.2.1.6). Genes: PGRAN_01025 (W7BBF5), ilvH (PGRAN_01020, W7BVW0)
  2 pyruvate + H(+) = (2S)-2-acetolactate + CO2 [RHEA:25249]
Step 2 of 4: ketol-acid reductoisomerase (NADP(+)) (EC 1.1.1.86); ketol-acid reductoisomerase [NAD(P)(+)] (EC 1.1.1.383). Genes: ilvC (PGRAN_01015, W7BEV5)
  (2R)-2,3-dihydroxy-3-methylbutanoate + NADP(+) = (2S)-2-acetolactate + NADPH + H(+) [RHEA:22068]
  (2R,3R)-2,3-dihydroxy-3-methylpentanoate + NADP(+) = (S)-2-ethyl-2-hydroxy-3-oxobutanoate + NADPH + H(+) [RHEA:13493]
Step 3 of 4: dihydroxy-acid dehydratase (EC 4.2.1.9). Genes: ilvD (PGRAN_01030, W7BI48)
  (2R)-2,3-dihydroxy-3-methylbutanoate = 3-methyl-2-oxobutanoate + H2O [RHEA:24809]
  (2R,3R)-2,3-dihydroxy-3-methylpentanoate = (S)-3-methyl-2-oxopentanoate + H2O [RHEA:27694]
Step 4 of 4: branched-chain-amino-acid transaminase (EC 2.6.1.42). Genes: PGRAN_07608 (W7B8B8)
  L-leucine + 2-oxoglutarate = 4-methyl-2-oxopentanoate + L-glutamate [RHEA:18321]
  L-valine + 2-oxoglutarate = 3-methyl-2-oxobutanoate + L-glutamate [RHEA:24813]
  L-isoleucine + 2-oxoglutarate = (S)-3-methyl-2-oxopentanoate + L-glutamate [RHEA:24801]

Pathway: L-valine biosynthesis (amino-acid biosynthesis) in Listeria grandensis FSL F6-0971.
